MapMan bin: Carbohydrate metabolism > sucrose metabolism > biosynthesis > cytosolic fructose-bisphosphate aldolase
Species: Oryza sativa ssp. indica
Database: MapMan bin assignment (PLAZA 5.0)
Identifier: 3.1.2.2
Parent bin: Carbohydrate metabolism > sucrose metabolism > biosynthesis

Genes assigned to this bin (5):
OsR498G1018229200.01 OsR498G0612917100.01 OsR498G0102538200.01 OsR498G0815090000.01 OsR498G0510801700.01
